L-lysine biosynthesis via DAP pathway in Blautia hydrogenotrophica DSM 10507

Class: Amino-acid biosynthesis. Proteins placed by automatic annotation (unreviewed entries).

Sub-pathway: (S)-tetrahydrodipicolinate from L-aspartate
Step 1 of 4: aspartate kinase (EC 2.7.2.4). Genes: RUMHYD_02064 (C0CMH9)
  L-aspartate + ATP = 4-phospho-L-aspartate + ADP [RHEA:23776]
Step 3 of 4: 4-hydroxy-tetrahydrodipicolinate synthase (EC 4.3.3.7). Genes: dapA (RUMHYD_00024, C0CGR1), dapA (RUMHYD_01120, C0CJV0)
  L-aspartate 4-semialdehyde + pyruvate = (2S,4S)-4-hydroxy-2,3,4,5-tetrahydrodipicolinate + H2O + H(+) [RHEA:34171]
Step 4 of 4: 4-hydroxy-tetrahydrodipicolinate reductase (EC 1.17.1.8). Genes: dapB (RUMHYD_01121, C0CJV1)
  (S)-2,3,4,5-tetrahydrodipicolinate + NADP(+) + H2O = (2S,4S)-4-hydroxy-2,3,4,5-tetrahydrodipicolinate + NADPH + H(+) [RHEA:35331]
  (S)-2,3,4,5-tetrahydrodipicolinate + NAD(+) + H2O = (2S,4S)-4-hydroxy-2,3,4,5-tetrahydrodipicolinate + NADH + H(+) [RHEA:35323]

Sub-pathway: DL-2,6-diaminopimelate from (S)-tetrahydrodipicolinate
Step 1 of 1: diaminopimelate dehydrogenase (EC 1.4.1.16). Genes: RUMHYD_02688 (C0CP87)
  meso-2,6-diaminopimelate + NADP(+) + H2O = (S)-2-amino-6-oxoheptanedioate + NH4(+) + NADPH + H(+) [RHEA:13561]

Sub-pathway: LL-2,6-diaminopimelate from (S)-tetrahydrodipicolinate (aminotransferase route)
Step 1 of 1: LL-diaminopimelate aminotransferase (EC 2.6.1.83). Genes: dapL (RUMHYD_00884, C0CJ66)
  (2S,6S)-2,6-diaminopimelate + 2-oxoglutarate = (S)-2,3,4,5-tetrahydrodipicolinate + L-glutamate + H2O + H(+) [RHEA:23988]

Sub-pathway: LL-2,6-diaminopimelate from (S)-tetrahydrodipicolinate (succinylase route)
Step 3 of 3: succinyl-diaminopimelate desuccinylase (EC 3.5.1.18). Genes: RUMHYD_01158 (C0CJY8), RUMHYD_02314 (C0CN76)
  N-succinyl-(2S,6S)-2,6-diaminopimelate + H2O = (2S,6S)-2,6-diaminopimelate + succinate [RHEA:22608]

Sub-pathway: DL-2,6-diaminopimelate from LL-2,6-diaminopimelate
Step 1 of 1: diaminopimelate epimerase (EC 5.1.1.7). Genes: dapF (RUMHYD_03274, C0CQW1)
  (2S,6S)-2,6-diaminopimelate = meso-2,6-diaminopimelate [RHEA:15393]
